Pathway: Glycine, serine and threonine metabolism - Psychrobacter cryohalolentis
KEGG pathway pcr00260
Organism: Psychrobacter cryohalolentis (Prokaryotes > Bacteria > other Gammaproteobacteria > Psychrobacter)
Projected from a reference pathway through KEGG orthologs, so not all of it need apply to this organism.
Class: Metabolism > Amino acid metabolism

Threonine biosynthesis, aspartate => homoserine => threonine (module M00018, complete in this genome)
Step 1: L-Aspartate => 4-Phospho-L-aspartate. ATP + L-Aspartate <=> ADP + 4-Phospho-L-aspartate (R00480, EC 2.7.2.4). Catalysed by aspartate kinase: Pcryo_1639.
Step 2: 4-Phospho-L-aspartate => L-Aspartate 4-semialdehyde. L-Aspartate 4-semialdehyde + Orthophosphate + NADP+ <=> 4-Phospho-L-aspartate + NADPH + H+ (R02291, EC 1.2.1.11). Catalysed by aspartate-semialdehyde dehydrogenase: Pcryo_1701.
Step 3: L-Aspartate 4-semialdehyde <=> L-Homoserine. L-Homoserine + NAD+ <=> L-Aspartate 4-semialdehyde + NADH + H+ (R01773, EC 1.1.1.3). Catalysed by homoserine dehydrogenase: Pcryo_0279. Alternatively: L-Homoserine + NADP+ <=> L-Aspartate 4-semialdehyde + NADPH + H+ (R01775, EC 1.1.1.3). Catalysed by homoserine dehydrogenase: Pcryo_0279.
Step 4: L-Homoserine => O-Phospho-L-homoserine. ATP + L-Homoserine <=> ADP + O-Phospho-L-homoserine (R01771, EC 2.7.1.39). Catalysed by homoserine kinase type II: Pcryo_2390.
Step 5: O-Phospho-L-homoserine => L-Threonine. O-Phospho-L-homoserine + H2O <=> L-Threonine + Orthophosphate (R01466, EC 4.2.3.1). Catalysed by threonine synthase: Pcryo_2465.

Serine biosynthesis, glycerate-3P => serine (module M00020, complete in this genome)
Step 1: 3-Phospho-D-glycerate <=> 3-Phosphonooxypyruvate. 3-Phospho-D-glycerate + NAD+ <=> 3-Phosphonooxypyruvate + NADH + H+ (R01513, EC 1.1.1.95). Catalysed by D-3-phosphoglycerate dehydrogenase / 2-oxoglutarate reductase: Pcryo_0410.
Step 2: 3-Phosphonooxypyruvate <=> O-Phospho-L-serine. O-Phospho-L-serine + 2-Oxoglutarate <=> 3-Phosphonooxypyruvate + L-Glutamate (R04173, EC 2.6.1.52). Catalysed by phosphoserine aminotransferase: Pcryo_1434.
Step 3: O-Phospho-L-serine => L-Serine. O-Phospho-L-serine + H2O <=> L-Serine + Orthophosphate (R00582, EC 3.1.3.3). Catalysed by phosphoserine phosphatase: Pcryo_2146.

Betaine biosynthesis, choline => betaine (module M00555, complete in this genome)
Step 1: Choline => Betaine aldehyde. Choline + Acceptor <=> Betaine aldehyde + Reduced acceptor (R01025, EC 1.1.99.1). Catalysed by choline dehydrogenase: Pcryo_0874.
Step 2: Betaine aldehyde => Betaine. Betaine aldehyde + NAD+ + H2O <=> Betaine + NADH + 2 H+ (R02565, EC 1.2.1.8). Catalysed by betaine-aldehyde dehydrogenase: Pcryo_0873. Alternatively: Betaine aldehyde + NADP+ + H2O <=> Betaine + NADPH + 2 H+ (R02566, EC 1.2.1.8). Catalysed by betaine-aldehyde dehydrogenase: Pcryo_0873.

Glycine cleavage system (module M00621, complete in this genome)
Step 1: Glycine + Lipoylprotein <=> [Protein]-S8-aminomethyldihydrolipoyllysine + CO2 (R03425, EC 1.4.4.2). Catalysed by glycine cleavage system P protein (glycine dehydrogenase): Pcryo_0803.
Step 2: [Protein]-S8-aminomethyldihydrolipoyllysine + Tetrahydrofolate <=> Dihydrolipoylprotein + 5,10-Methylenetetrahydrofolate + Ammonia (R04125, EC 2.1.2.10). Catalysed by glycine cleavage system T protein (aminomethyltransferase): Pcryo_0806.
Step 3: Dihydrolipoylprotein => Lipoylprotein. Dihydrolipoylprotein + NAD+ <=> Lipoylprotein + NADH + H+ (R03815, EC 1.8.1.4). Catalysed by dihydrolipoyl dehydrogenase: Pcryo_0113, Pcryo_0774.
Step 4: From the substrate of step 2: Glycine + Tetrahydrofolate => Ammonia + 5,10-Methylenetetrahydrofolate. Glycine + Tetrahydrofolate + NAD+ <=> 5,10-Methylenetetrahydrofolate + Ammonia + CO2 + NADH + H+ (R01221, EC 1.4.1.27). Catalysed by glycine cleavage system P protein (glycine dehydrogenase): Pcryo_0803; dihydrolipoyl dehydrogenase: Pcryo_0113, Pcryo_0774; glycine cleavage system T protein (aminomethyltransferase): Pcryo_0806; glycine cleavage system H protein: Pcryo_0805.

Further reactions
- Glycine <=> L-Serine. 5,10-Methylenetetrahydrofolate + Glycine + H2O <=> Tetrahydrofolate + L-Serine (R00945, EC 2.1.2.1). Catalysed by glycine hydroxymethyltransferase: Pcryo_0318.
- L-Serine => Pyruvate. L-Serine <=> Pyruvate + Ammonia (R00220, EC 4.3.1.17, 4.3.1.19). Catalysed by L-serine dehydratase: Pcryo_1195; threonine dehydratase: Pcryo_1467, Pcryo_0980.
- Aminoacetone => Methylglyoxal. Aminoacetone + H2O + Oxygen <=> Methylglyoxal + Ammonia + Hydrogen peroxide (R02529, EC 1.4.3.4). Catalysed by monoamine oxidase: Pcryo_1131, Pcryo_1780.
- Glycine <=> Glyoxylate. Glycine + 2-Oxoglutarate <=> Glyoxylate + L-Glutamate (R00372, EC 2.6.1.44). Catalysed by alanine-glyoxylate transaminase / serine-glyoxylate transaminase / serine-pyruvate transaminase: Pcryo_0981.
- L-Allothreonine => L-2-Amino-3-oxobutanoic acid. L-Allothreonine + NADP+ <=> L-2-Amino-3-oxobutanoic acid + NADPH + H+ (R10851, EC 1.1.1.381). Catalysed by 3-hydroxy acid dehydrogenase / malonic semialdehyde reductase: Pcryo_2264.
- L-Threonine => 2-Oxobutanoate. L-Threonine <=> 2-Oxobutanoate + Ammonia (R00996, EC 4.3.1.19). Catalysed by threonine dehydratase: Pcryo_1467, Pcryo_0980.
- L-Serine <=> Hydroxypyruvate. L-Serine + Pyruvate <=> Hydroxypyruvate + L-Alanine (R00585, EC 2.6.1.51). Catalysed by alanine-glyoxylate transaminase / serine-glyoxylate transaminase / serine-pyruvate transaminase: Pcryo_0981.
- L-Serine <=> Glycine. L-Serine + Glyoxylate <=> Hydroxypyruvate + Glycine (R00588, EC 2.6.1.45). Catalysed by alanine-glyoxylate transaminase / serine-glyoxylate transaminase / serine-pyruvate transaminase: Pcryo_0981.
- L-Serine <=> D-Serine (R00589, EC 5.1.1.10). Catalysed by amino-acid racemase: Pcryo_0021.
- L-Serine => Phosphatidylserine. CDP-diacylglycerol + L-Serine <=> CMP + Phosphatidylserine (R01800, EC 2.7.8.8). Catalysed by CDP-diacylglycerol---serine O-phosphatidyltransferase: Pcryo_0552.
- L-Serine => L-Tryptophan. L-Serine + Indoleglycerol phosphate <=> L-Tryptophan + D-Glyceraldehyde 3-phosphate + H2O (R02722, EC 4.2.1.20). Catalysed by tryptophan synthase alpha chain: Pcryo_0468; tryptophan synthase beta chain: Pcryo_0467, Pcryo_0198.
- D-Glycerate <=> Hydroxypyruvate. D-Glycerate + NAD+ <=> Hydroxypyruvate + NADH + H+ (R01388, EC 1.1.1.29). Catalysed by glycerate dehydrogenase: Pcryo_2289.
- D-Glycerate => 2-Phospho-D-glycerate. D-Glycerate + ATP <=> 2-Phospho-D-glycerate + ADP (R08572, EC 2.7.1.165). Catalysed by glycerate 2-kinase: Pcryo_1024.
- 2-Phospho-D-glycerate <=> 3-Phospho-D-glycerate (R01518, EC 5.4.2.12). Catalysed by 2,3-bisphosphoglycerate-independent phosphoglycerate mutase: Pcryo_0673.

Modules complete in this genome
- Serine biosynthesis, glycerate-3P => serine (M00020)
- Threonine biosynthesis, aspartate => homoserine => threonine (M00018)
- Betaine biosynthesis, choline => betaine (M00555)
- Glycine cleavage system (M00621)
